AGORA2 Pseudomonas fragi NBRC 3458: Benzoate degradation
Organism: Pseudomonas fragi NBRC 3458
10 reactions and 12 genes.
Reactions are grouped by the subsystem they have in other AGORA2 strains.

1. 2-Oxo-2,5-dihydrofuran-5-acetate delta3-delat2-isomerase (25K5O2AI), EC 5.3.3.4
   Muconolactone ⇌ 5-Oxo-4,5-dihydrofuran-2-acetate  (cytoplasm)
   Genes: PFR01S_RS19555

2. 3-oxoadipate enol-lactone hydrolase (OXOAEL), EC 3.1.1.24
   5-Oxo-4,5-dihydrofuran-2-acetate + H2O → 3-Oxoadipate + H+  (cytoplasm)
   Genes: PFR01S_RS17700

3. protocatechuate 3,4-dioxygenase (34DCCBR), EC 1.13.11.3
   Protocatechuate + O2 → 3-Carboxy-cis,cis-muconate + 2 H+  (cytoplasm)
   Genes: PFR01S_RS18660 or PFR01S_RS18665

4. 2-Carboxy-2,5-dihydro-5-oxofuran-2-acetate lyase (decyclizing) (PCAB), EC 5.5.1.2
   2-Carboxy-2,5-dihydro-5-oxofuran-2-acetate ⇌ 3-Carboxy-cis,cis-muconate + H+  (cytoplasm)
   Genes: PFR01S_RS17695

5. benzoate 1,2-dioxygenase (BZ12DOX), EC 1.14.12.10
   benzoate + H+ + NADH + O2 → cis-1,2-dihydroxycyclohexa-3,5-diene-1-carboxylate + NAD+  (cytoplasm)
   Genes: PFR01S_RS19535 or PFR01S_RS19530

6. 1,2-dihydrodihydroxybenzoate dehydrogenase (BZDIOLDH), EC 1.3.1.25
   cis-1,2-dihydroxycyclohexa-3,5-diene-1-carboxylate + NAD+ → Catechol + CO2 + H+ + NADH  (cytoplasm)
   Genes: PFR01S_RS19545

7. catechol 1,2-dioxygenase (CATDOX), EC 1.13.11.1
   Catechol + O2 → cis,cis-Muconate + H+  (cytoplasm)
   Genes: PFR01S_RS19560

8. muconate cycloisomerase (MUCCYCI), EC 5.5.1.1
   cis,cis-Muconate + H+ ⇌ mucolactone  (cytoplasm)
   Genes: PFR01S_RS19550

9. Benzoate 1,2-dioxygenase, NADP (BZ12DOXy), EC 1.14.12.10
   benzoate + H+ + NADPH + O2 → cis-1,2-dihydroxycyclohexa-3,5-diene-1-carboxylate + NADP+  (cytoplasm)
   Genes: PFR01S_RS19535 or PFR01S_RS19530

10. 4-carboxymuconolactone decarboxylase (CMLDC), EC 4.1.1.44
   2-Carboxy-2,5-dihydro-5-oxofuran-2-acetate + H+ → 5-Oxo-4,5-dihydrofuran-2-acetate + CO2  (cytoplasm)
   Genes: PFR01S_RS09945 or PFR01S_RS17705